Organism: Oryza brachyantha
Source: MapMan bin assignment (PLAZA 5.0)

Genes assigned to this bin (2):
- LOC102713503 (probable inactive serine/threonine-protein kinase bub1)
- LOC102719268 (mitotic spindle checkpoint protein BUBR1)

MapMan bin: Cell cycle organisation > mitosis and meiosis > sister chromatid separation > spindle assembly checkpoint machinery > checkpoint protein (MAD3/BUBR1)
Identifier: 13.3.4.5.5
Parent bin: Cell cycle organisation > mitosis and meiosis > sister chromatid separation > spindle assembly checkpoint machinery
